A KEGG organism pathway
Organism: Ectopseudomonas khazarica (Prokaryotes > Bacteria > other Gammaproteobacteria > Ectopseudomonas)
The steps and any description are KEGG's general ones. This genome's genes are matched to them by orthology.
Only part of this genome's gene assignments is listed here.

Reactions
Palmitoyl-CoA => Hexadecanoic acid. Palmitoyl-CoA + H2O <=> CoA + Hexadecanoic acid (R01274, EC 3.1.2.2, 3.1.2.20, 3.1.2.-). Catalysed by acyl-CoA thioesterase I: JLK41_13965; acyl-CoA thioesterase II: tesB (JLK41_20640).
Stearoyl-CoA => Oleoyl-CoA. Stearoyl-CoA + 2 Ferrocytochrome b5 + Oxygen + 2 H+ <=> Oleoyl-CoA + 2 Ferricytochrome b5 + 2 H2O (R02222, EC 1.14.19.1). Catalysed by stearoyl-CoA desaturase (Delta-9 desaturase): JLK41_23540.
Links Stearoyl-CoA and Oleoyl-CoA. Stearoyl-CoA + NADPH + H+ + Oxygen <=> Oleoyl-CoA + NADP+ + 2 H2O (R12048, EC 1.14.19.-). Catalysed by NADPH-dependent stearoyl-CoA 9-desaturase: JLK41_03455.
Palmitoyl-CoA => Palmitoleoyl-CoA. Palmitoyl-CoA + 2 Ferrocytochrome b5 + Oxygen + 2 H+ <=> Palmitoleoyl-CoA + 2 Ferricytochrome b5 + 2 H2O (R12173, EC 1.14.19.1). Catalysed by stearoyl-CoA desaturase (Delta-9 desaturase): JLK41_23540.

The pathway described above: Biosynthesis of unsaturated fatty acids - Ectopseudomonas khazarica
KEGG pathway pkh01040
Class: Metabolism > Lipid metabolism
